Organism: Qipengyuania marisflavi. Proteins placed by automatic annotation (unreviewed entries).

Sub-pathway: S-methyl-5-thio-alpha-D-ribose 1-phosphate from S-methyl-5'-thioadenosine (phosphorylase route)
Step 1 of 1: S-methyl-5'-thioadenosine phosphorylase (EC 2.4.2.28). Genes: mtnP (FEV51_09285, A0A5S3P6J6)
  S-methyl-5'-thioadenosine + phosphate = 5-(methylsulfanyl)-alpha-D-ribose 1-phosphate + adenine [RHEA:11852]

Pathway: L-methionine biosynthesis via salvage pathway (amino-acid biosynthesis) in Qipengyuania marisflavi.
